# Protein modification > glycosylation

Organism: Oropetium thomaeum
Source: MapMan bin assignment (PLAZA 5.0)

Protein modification > glycosylation > N-linked glycosylation (57):
Ot_Chr10_g16910 Ot_Chr10_g18116 Ot_Chr1_g04362 Ot_Chr1_g04520 Ot_Chr1_g11164 Ot_Chr1_g19379 Ot_Chr1_g21100 Ot_Chr1_gn31388 Ot_Chr1_gn31638 Ot_Chr1_gn31658 Ot_Chr2_g10837 Ot_Chr2_g15902 Ot_Chr2_g15959 Ot_Chr2_gn33475 Ot_Chr3_g07243 Ot_Chr3_g09020 Ot_Chr3_g12847 Ot_Chr3_g13161 Ot_Chr3_g18028 Ot_Chr3_gn34060 Ot_Chr3_gn34184 Ot_Chr4_g00271 Ot_Chr4_g00387 Ot_Chr4_g00517 Ot_Chr4_g00530
Ot_Chr4_g01218 Ot_Chr4_g07731 Ot_Chr4_g19743 Ot_Chr4_g23678 Ot_Chr4_g23702 Ot_Chr4_g26775 Ot_Chr4_g26837 Ot_Chr4_gn34991 Ot_Chr5_g05082 Ot_Chr5_g05266 Ot_Chr5_g15339 Ot_Chr5_gn35890 Ot_Chr5_gn36165 Ot_Chr5_gn36297 Ot_Chr6_g01448 Ot_Chr6_g01524 Ot_Chr6_g01620 Ot_Chr6_g02067 Ot_Chr6_g12037 Ot_Chr6_g12271 Ot_Chr6_gn37283 Ot_Chr7_g04774 Ot_Chr7_g10303 Ot_Chr7_g10543 Ot_Chr7_g13259
Ot_Chr7_g16623 Ot_Chr9_g13936 Ot_Chr9_g20264 Ot_Chr9_g20412 Ot_Chr9_g23153 Ot_Un150_gn40248 Ot_Un43_g26873

Protein modification > glycosylation > O-linked glycosylation (19):
Ot_Chr5_g27820 Ot_Chr9_gn39607 Ot_Chr7_g16689 Ot_Chr4_g24555 Ot_Chr9_g14475 Ot_Chr2_g17336 Ot_Chr1_g18297 Ot_Chr1_g11205 Ot_Chr5_gn35989 Ot_Chr7_g23123 Ot_Chr3_g09630 Ot_Chr4_gn35494 Ot_Chr9_gn39283 Ot_Chr10_g18239 Ot_Chr2_g17353 Ot_Chr7_g23125 Ot_Chr4_g07909 Ot_Chr4_gn35036 Ot_Chr9_g14627

Protein modification > glycosylation > C-linked glycosylation (5):
Ot_Chr2_g16114, Ot_Chr2_g16117, Ot_Chr2_gn32426, Ot_Chr2_gn33318, Ot_Chr2_gn33319

Identifier: 18.1
Parent bin: Protein modification
Child terms with annotated genes: Protein modification > glycosylation > N-linked glycosylation (57); Protein modification > glycosylation > O-linked glycosylation (19); Protein modification > glycosylation > C-linked glycosylation (5)
